# Chromatin organisation > histone chaperone activities > histone chaperone (NASP)

Organism: Eragrostis curvula
Source: MapMan bin assignment (PLAZA 5.0)

Genes assigned to this bin (2):
- EJB05_14163
- EJB05_54215

Identifier: 12.2.5
Parent bin: Chromatin organisation > histone chaperone activities
